S-adenosylmethioninamine biosynthesis in Planococcus halotolerans

Class: Amine and polyamine biosynthesis. Proteins placed by automatic annotation (unreviewed entries).

Sub-pathway: S-adenosylmethioninamine from S-adenosyl-L-methionine
Step 1 of 1: adenosylmethionine decarboxylase (EC 4.1.1.50). Genes: speH (DP120_16110, A0A365KLZ4)
  S-adenosyl-L-methionine + H(+) = S-adenosyl 3-(methylsulfanyl)propylamine + CO2 [RHEA:15981]
